Solute transport > channels
Oryza brachyantha, MapMan bin assignment (PLAZA 5.0)

Identifier: 24.3
Parent bin: Solute transport
Child terms with annotated genes: Solute transport > channels > MIP family (32); Solute transport > channels > anion channel (SLAC) (7); Solute transport > channels > anion channel (QUAC/ALMT) (11); Solute transport > channels > copper cation channel (COPT) (5); Solute transport > channels > magnesium cation transporter (MMgT) (1); Solute transport > channels > calcium-dependent anion channel (Ca-ClC) (1); Solute transport > channels > MCU calcium uniporter complex (7); Solute transport > channels > fluoride anion export channel (FEX) (1); Solute transport > channels > mechanosensitive ion channel (Piezo) (1); Solute transport > channels > VIC superfamily (34); Solute transport > channels > CorA family (11); Solute transport > channels > AMT family (10); Solute transport > channels > mechanosensitive ion channel (MSL) (7); Solute transport > channels > mechanosensitive cation channel (MCA) (1); Solute transport > channels > calcium-permeable channel (OSCA) (12); Solute transport > channels > chloride anion channel (VCCN) (1); Solute transport > channels > ligand-gated cation channel (GLR) (18)

Solute transport > channels > MIP family (32):
- OB02G44620
- LOC102702911 (aquaporin PIP1-1)
- OB12G15660
- LOC102701969 (probable aquaporin PIP2-6)
- LOC102718382 (aquaporin NIP3-3-like)
- LOC102718102 (aquaporin NIP3-2)
- LOC102706136 (aquaporin NIP1-2-like)
- OB04G26060
- OB07G19030
- OB01G10940
- LOC102722740 (aquaporin NIP2-1)
- OB02G44630
- OB07G19040
- OB10G22730
- OB02G32180
- LOC102716255 (aquaporin SIP1-1)
- OB06G17720
- LOC102703102 (probable aquaporin TIP1-1)
- LOC102718353 (probable aquaporin PIP2-8)
- LOC102717820 (aquaporin NIP3-3-like)
- OB03G25210
- LOC102708293 (probable aquaporin TIP1-2)
- OB04G26460
- OB09G24600
- OB07G19060
- LOC102702844 (aquaporin TIP2-3)
- LOC102719080 (probable aquaporin TIP2-1)
- OB05G16220
- OB0038G10090
- OB04G28510
- LOC102710309 (probable aquaporin TIP2-2)
- LOC102704393 (aquaporin NIP1-1)

Solute transport > channels > anion channel (SLAC) (7):
- OB04G29410
- OB01G32640
- OB01G18180
- OB01G26150
- OB05G16820
- OB01G19410
- LOC102699511 (S-type anion channel SLAH2)

Solute transport > channels > anion channel (QUAC/ALMT) (11):
LOC102719992, OB02G34940, LOC102705523, LOC102703317, OB04G29010, OB01G39080, OB02G34930, OB02G38270, OB06G21450, OB06G21460, LOC102719328

Solute transport > channels > copper cation channel (COPT) (5):
- LOC102704027 (copper transporter 3-like)
- OB03G28220
- OB05G24970
- OB08G24330
- OB09G18270

Solute transport > channels > magnesium cation transporter (MMgT) (1):
LOC102700577

Solute transport > channels > calcium-dependent anion channel (Ca-ClC) (1):
- LOC102703164 (anoctamin-like protein Os01g0706700)

Solute transport > channels > MCU calcium uniporter complex (7):
- LOC102706900 (calcium uniporter protein 6, mitochondrial-like)
- LOC102712518 (calcium uniporter protein 2, mitochondrial-like)
- LOC102717939 (calcium uniporter protein 6, mitochondrial-like)
- OB01G43900
- OB02G31160
- OB04G24970
- OB10G21940

Solute transport > channels > fluoride anion export channel (FEX) (1):
- LOC102715793 (uncharacterized LOC102715793)

Solute transport > channels > mechanosensitive ion channel (Piezo) (1):
LOC102715259

Solute transport > channels > VIC superfamily (34):
LOC102699808 LOC102701252 LOC102702292 LOC102702343 LOC102705429 LOC102705504 LOC102708684 LOC102711193 LOC102711267 LOC102712831 LOC102712882 LOC102714735 LOC102715251 LOC102715776 LOC102717694 LOC102718521 LOC102720373 LOC102720596 LOC102722537 OB0048G10070 OB01G35600 OB01G42040 OB01G47410 OB02G32120 OB03G41450
OB03G41770 OB03G47700 OB05G29530 OB06G16240 OB06G18790 OB07G13690 OB08G17440 OB09G12890 OB12G13840

Solute transport > channels > CorA family (11):
- OB01G31330
- OB03G37030
- OB01G47340
- OB01G34810
- LOC102716384 (putative magnesium transporter MRS2-H)
- LOC102712897 (magnesium transporter MRS2-I)
- OB04G20140
- OB01G49890
- LOC102722804 (putative magnesium transporter MRS2-G)
- LOC102716325 (magnesium transporter MRS2-B)
- LOC102704441 (uncharacterized LOC102704441)

Solute transport > channels > AMT family (10):
OB01G47450, LOC102719113, LOC102713046, LOC102701999, OB01G44840, LOC102713599, OB03G41190, LOC102717389, LOC102705705, OB02G31740

Solute transport > channels > mechanosensitive ion channel (MSL) (7):
- LOC102714152 (mechanosensitive ion channel protein 1, mitochondrial-like)
- OB02G34530
- OB04G28600
- OB04G29580
- OB06G16120
- OB11G11350
- OB12G11650

Solute transport > channels > mechanosensitive cation channel (MCA) (1):
- OB03G14350

Solute transport > channels > calcium-permeable channel (OSCA) (12):
- LOC102700040 (CSC1-like protein RXW8)
- LOC102701301 (CSC1-like protein At1g32090)
- LOC102701726 (calcium permeable stress-gated cation channel 1-like)
- LOC102701959 (CSC1-like protein At3g54510)
- LOC102707785 (CSC1-like protein ERD4)
- LOC102709544 (CSC1-like protein RXW8)
- LOC102710544 (CSC1-like protein RXW8)
- LOC102711573 (calcium permeable stress-gated cation channel 1)
- LOC102715828 (CSC1-like protein At4g35870)
- LOC102716968 (CSC1-like protein At4g02900)
- OB12G18230
- OB12G24020

Solute transport > channels > chloride anion channel (VCCN) (1):
- LOC102706642 (UPF0187 protein At3g61320, chloroplastic-like)

Solute transport > channels > ligand-gated cation channel (GLR) (18):
- LOC102707742 (glutamate receptor 3.1)
- OB04G30000
- OB06G15370
- LOC102714217 (glutamate receptor 2.8-like)
- OB09G17700
- OB09G17730
- OB07G10310
- LOC102702854 (glutamate receptor 2.7-like)
- LOC102714767 (glutamate receptor 2.9-like)
- OB09G17650
- LOC102706860 (glutamate receptor 3.4-like)
- OB09G17710
- LOC102712270 (glutamate receptor 3.5)
- OB06G15350
- LOC102717682 (glutamate receptor 2.7-like)
- LOC102702948 (glutamate receptor 2.8-like)
- OB09G17690
- OB06G15360
